Organism: Pseudomonas endophytica. Proteins placed by automatic annotation (unreviewed entries).

Sub-pathway: D-ribose 5-phosphate from D-ribulose 5-phosphate (non-oxidative stage)
Step 1 of 1: ribose-5-phosphate isomerase (EC 5.3.1.6). Genes: rpiA (AQS70_21490, A0A0Q1CII7)
  aldehydo-D-ribose 5-phosphate = D-ribulose 5-phosphate [RHEA:14657]

Sub-pathway: D-glyceraldehyde 3-phosphate and beta-D-fructose 6-phosphate from D-ribose 5-phosphate and D-xylulose 5-phosphate (non-oxidative stage)
Step 2 of 3: transaldolase (EC 2.2.1.2). Genes: tal (AQS70_21405, A0A0Q1CIJ8)
  D-sedoheptulose 7-phosphate + D-glyceraldehyde 3-phosphate = D-erythrose 4-phosphate + beta-D-fructose 6-phosphate [RHEA:17053]

Sub-pathway: D-ribulose 5-phosphate from D-glucose 6-phosphate (oxidative stage)
Step 1 of 3: glucose-6-phosphate dehydrogenase (NADP(+)) (EC 1.1.1.49); glucose-6-phosphate dehydrogenase [NAD(P)(+)] (EC 1.1.1.363). Genes: zwf (AQS70_01330, A0A0Q0SQB0), zwf (AQS70_05080, A0A0Q0XCZ9)
  D-glucose 6-phosphate + NADP(+) = 6-phospho-D-glucono-1,5-lactone + NADPH + H(+) [RHEA:15841]
Step 2 of 3: 6-phosphogluconolactonase (EC 3.1.1.31). Genes: pgl (AQS70_05085, A0A0Q0T661)
  6-phospho-D-glucono-1,5-lactone + H2O = 6-phospho-D-gluconate + H(+) [RHEA:12556]

Not placed at a step:
Other members. Genes: AQS70_01335 (A0A0Q0T2L8)

Pathway: pentose phosphate pathway (carbohydrate degradation) in Pseudomonas endophytica.
